Organism: Dyella dinghuensis. Proteins placed by automatic annotation (unreviewed entries).

Member: UDP-N-acetylglucosamine diphosphorylase (EC 2.7.7.23); glucosamine-1-phosphate N-acetyltransferase (EC 2.3.1.157). Genes: glmU (EKH79_11635, A0A3S0WN55)
  N-acetyl-alpha-D-glucosamine 1-phosphate + UTP + H(+) = UDP-N-acetyl-alpha-D-glucosamine + diphosphate [RHEA:13509]
  alpha-D-glucosamine 1-phosphate + acetyl-CoA = N-acetyl-alpha-D-glucosamine 1-phosphate + CoA + H(+) [RHEA:13725]
Member: UDP-3-O-(3-hydroxymyristoyl)glucosamine N-acyltransferase (EC 2.3.1.191). Genes: lpxD (EKH79_07140, A0A432LUH5)
  a UDP-3-O-[(3R)-3-hydroxyacyl]-alpha-D-glucosamine + a (3R)-hydroxyacyl-[ACP] = a UDP-2-N,3-O-bis[(3R)-3-hydroxyacyl]-alpha-D-glucosamine + holo-[ACP] + H(+) [RHEA:53836]
Member: lipid-A-disaccharide synthase (EC 2.4.1.182). Genes: lpxB (EKH79_07155, A0A432LV28)
  a lipid X + a UDP-2-N,3-O-bis[(3R)-3-hydroxyacyl]-alpha-D-glucosamine = a lipid A disaccharide + UDP + H(+) [RHEA:67828]

Pathway: LPS lipid A biosynthesis (bacterial outer membrane biogenesis) in Dyella dinghuensis.
